Aminosugar metabolism in Bacteroides graminisolvens DSM 19988
Subsystem of AGORA2 Bacteroides graminisolvens DSM 19988, a genome-scale metabolic model of Bacteroides graminisolvens DSM 19988, version 2.01. It holds 13 reactions and 19 genes.

reaction | equation | compartment | EC | gene rule | PMID
Hexosaminidase | N,N-diacetylchitobiose + H2O <=> 2 N-acetyl-D-glucosamine | cytosol | 3.2.1.52 | g.207058.CDS.833 or g.207058.CDS.754 or g.207058.CDS.174 | -
N-Acetylglucosamine 2-Epimerase | N-acetyl-D-glucosamine <=> N-acetyl-D-mannosamine | cytosol | 5.1.3.8 | g.207058.CDS.225 | -
N-acetylneuraminate synthase | N-acetyl-D-mannosamine + H2O + Phosphoenolpyruvate => N-acetylneuraminate + phosphate | cytosol | 2.5.1.56, 4.1.3.19 | g.207058.CDS.347 or g.207058.CDS.1343 | -
UDP-N-acetyl-D-glucosamine 2-epimerase (Hydrolysis) | H2O + UDP-N-acetyl-alpha-D-glucosamine(2-) <=> N-acetyl-D-mannosamine + H+ + UDP | cytosol | 3.2.1.183, 5.1.3.14, 5.1.3.7 | g.207058.CDS.1596 or g.207058.CDS.1865 | -
N-Acetyl-D-glucosamine amidohydrolase | N-acetyl-D-glucosamine + H2O => Acetate + D-Glucosamine | cytosol | - | g.207058.CDS.815 | -
UDP-N-Acetylglucosamine Diphosphorylase | N-Acetyl-D-glucosamine 1-phosphate + H+ + UTP => Diphosphate + UDP-N-acetyl-alpha-D-glucosamine(2-) | cytosol | 2.7.7.23 | - | -
UDP-N-acetylglucosamine 2-epimerase | UDP-N-acetyl-alpha-D-glucosamine(2-) <=> UDP-N-acetyl-D-mannosamine | cytosol | 5.1.3.14 | g.207058.CDS.1865 or g.207058.CDS.1596 | -
UDP-N-Acetylglucosamine 4-Epimerase | UDP-N-acetyl-alpha-D-glucosamine(2-) <=> UDP-N-acetyl-D-galactosamine(2-) | cytosol | 5.1.3.7 | g.207058.CDS.1987 or g.207058.CDS.1448 | -
UDP-N-acetylglucosamine acyltransferase | (R)-3-Hydroxytetradecanoyl-[acyl-carrier protein] + UDP-N-acetyl-alpha-D-glucosamine(2-) <=> acyl carrier protein + UDP-3-O-(3-hydroxytetradecanoyl)-N-acetylglucosamine | cytosol | 2.3.1.129 | g.207058.CDS.656 or g.207058.CDS.2442 | -
UDP-N-acetylglucosamine 1-carboxyvinyltransferase (EC 2.5.1.7) | Phosphoenolpyruvate + UDP-N-acetyl-alpha-D-glucosamine(2-) <=> phosphate + UDP-N-acetyl-3-O-(1-carboxyvinyl)-D-glucosamine | cytosol | 2.5.1.7 | g.207058.CDS.2829 | -
UDPgalactopyranose mutase | UDP-D-galactose(2-) => UDP-D-galacto-1,4-furanose | cytosol | 5.4.99.9 | g.207058.CDS.303 | -
Glucosamine-6-Phosphate Deaminase | D-Glucosamine 6-phosphate + H2O => D-Fructose 6-phosphate + Ammonium | cytosol | 3.5.99.6 | g.207058.CDS.2521 or g.207058.CDS.415 | -
Glutamine-Fructose-6-Phosphate Transaminase | D-Fructose 6-phosphate + L-glutamine => D-Glucosamine 6-phosphate + L-glutamate | cytosol | 2.6.1.16 | g.207058.CDS.1846 or g.207058.CDS.1936 | -